One subsystem of EMBL GEMs Streptomyces vitaminophilus DSM 41686, a genome-scale metabolic model of Streptomyces vitaminophilus DSM 41686: 9 reactions and 10 genes.
The model file names no subsystems; reactions are grouped by the subsystem or pathway that their identifiers have in BiGG, VMH, KEGG or MetaCyc, so a group may be only a fragment of its pathway.

1. Acetyl-CoA synthetase, EC 6.2.1.1
   Acetate + ATP + CoA => Acetyl-CoA + AMP + Diphosphate  (cytosol)
   Genes: WP_018385324.1 or WP_018386158.1

2. Acetaldehyde dehydrogenase (acetylating), EC 1.2.1.10
   Acetaldehyde + CoA + NAD+ <=> Acetyl-CoA + H+ + NADH  (cytosol)
   Genes: WP_018382998.1

3. Alcohol dehydrogenase (ethanol), EC 1.1.1.71
   Ethanol + NAD+ <=> Acetaldehyde + H+ + NADH  (cytosol)
   Genes: WP_018381597.1

4. Aldose reductase (acetol)
   Acetol + H+ + NADPH => (S)-Propane-1,2-diol + NADP+  (cytosol)

5. Lactate racemase, EC 5.1.2.1
   L-Lactate <=> D-Lactate  (cytosol)
   Genes: WP_018381611.1

6. D-lactate dehydrogenase, EC 1.1.1.28
   D-Lactate + NAD+ <=> H+ + NADH + Pyruvate  (cytosol)
   Genes: WP_018381500.1 or WP_078500459.1

7. Pyruvate flavodoxin oxidoreductase, EC 1.2.7.-, 1.2.7.1
   CoA + H+ + Pyruvate + Flavodoxin (oxidized) - obsolete => Acetyl-CoA + CO2 + Flavodoxin (reduced) - obsolete  (cytosol)
   Genes: WP_018381619.1 and WP_018382285.1

8. Pyruvate decarboxylase, EC 4.1.1.1
   H+ + Pyruvate => Acetaldehyde + CO2  (cytosol)
   Genes: WP_018381597.1

9. Oxaloacetate decarboxylase, EC 4.1.1.3
   H+ + Oxaloacetate => CO2 + Pyruvate  (cytosol)
   Genes: WP_018385181.1

Genes: WP_018382998.1, WP_018385324.1, WP_018386158.1, WP_018381597.1, WP_018381611.1, WP_018381500.1, WP_078500459.1, WP_018385181.1, WP_018381619.1, WP_018382285.1

Subsystem: Pyruvate metabolism